Organism: Bradyrhizobium huanghuaihaiense. Proteins placed by automatic annotation (unreviewed entries).

Sub-pathway: succinyl-CoA from propanoyl-CoA
Step 1 of 3: propionyl-CoA carboxylase (EC 6.4.1.3). Genes: IQ16_01574 (A0A562RWF1)
  propanoyl-CoA + hydrogencarbonate + ATP = (S)-methylmalonyl-CoA + ADP + phosphate + H(+) [RHEA:23720]

Pathway: propanoyl-CoA degradation (metabolic intermediate metabolism) in Bradyrhizobium huanghuaihaiense.
